Organism: Volucribacter psittacicida. Proteins placed by automatic annotation (unreviewed entries).

Sub-pathway: dimethylallyl diphosphate from (2E)-4-hydroxy-3-methylbutenyl diphosphate
Step 1 of 1: 4-hydroxy-3-methylbut-2-enyl diphosphate reductase (EC 1.17.7.4). Genes: ispH (EV694_2152, A0A4R1FL54)
  isopentenyl diphosphate + 2 oxidized [2Fe-2S]-[ferredoxin] + H2O = (2E)-4-hydroxy-3-methylbut-2-enyl diphosphate + 2 reduced [2Fe-2S]-[ferredoxin] + 2 H(+) [RHEA:24488]
  dimethylallyl diphosphate + 2 oxidized [2Fe-2S]-[ferredoxin] + H2O = (2E)-4-hydroxy-3-methylbut-2-enyl diphosphate + 2 reduced [2Fe-2S]-[ferredoxin] + 2 H(+) [RHEA:24825]

Pathway: dimethylallyl diphosphate biosynthesis (isoprenoid biosynthesis) in Volucribacter psittacicida.
